One subsystem of EMBL GEMs Mariprofundus micogutta ET2, a genome-scale metabolic model of Mariprofundus micogutta ET2: 25 reactions and 21 genes.
The model file names no subsystems; reactions are grouped by the subsystem or pathway that their identifiers have in BiGG, VMH, KEGG or MetaCyc, so a group may be only a fragment of its pathway.

1. Adenosylmethionine decarboxylase, EC 4.1.1.50
   S-Adenosyl-L-methionine + H+ => S-Adenosylmethioninamine + CO2  (cytosol)

2. Spermidine synthase, EC 2.5.1.16
   S-Adenosylmethioninamine + Putrescine => 5-Methylthioadenosine + H+ + Spermidine  (cytosol)

3. 5  methylthioadenosine phosphorylase, EC 2.4.2.28
   5-Methylthioadenosine + Phosphate => Adenine + 5-Methylthio-5-deoxy-D-ribose 1-phosphate  (cytosol)
   Genes: WP_072659159.1

4. 5-methylthioribose-1-phosphate isomerase, EC 5.3.1.23
   5-Methylthio-5-deoxy-D-ribose 1-phosphate <=> 5-Methylthio-5-deoxy-D-ribulose 1-phosphate  (cytosol)
   Genes: WP_072660350.1

5. 5-Methylthio-5-deoxy-D-ribulose 1-phosphate dehydratase, EC 4.2.1.109
   5-Methylthio-5-deoxy-D-ribulose 1-phosphate => H2O + 2,3-diketo-5-methylthio-1-phosphopentane  (cytosol)

6. 2,3-diketo-5-methylthio-1-phosphopentane degradation reaction
   H2O + O2 + 2,3-diketo-5-methylthio-1-phosphopentane => Formate + 2 H+ + Phosphate + 2-keto-4-methylthiobutyrate  (cytosol)

7. 2-keto-4-methylthiobutyrate transamination, EC 2.6.1.5, 2.6.1.57
   L-Glutamate + 2-keto-4-methylthiobutyrate => 2-Oxoglutarate + L-Methionine  (cytosol)
   Genes: WP_072659291.1

8. 4-aminobutyrate transaminase, EC 2.6.1.19
   4-Aminobutanoate + 2-Oxoglutarate => L-Glutamate + Succinic semialdehyde  (cytosol)
   Genes: WP_083530381.1 or WP_083530464.1

9. N-acetylglutamate synthase, EC 2.3.1.1
   Acetyl-CoA + L-Glutamate => N-Acetyl-L-glutamate + CoA + H+  (cytosol)
   Genes: WP_072658591.1 or WP_072659407.1

10. Acetylglutamate kinase, EC 2.7.2.8
   N-Acetyl-L-glutamate + ATP => N-Acetyl-L-glutamyl 5-phosphate + ADP  (cytosol)
   Genes: WP_072660239.1

11. N-acetyl-g-glutamyl-phosphate reductase, EC 1.2.1.38
   N-Acetyl-L-glutamate 5-semialdehyde + NADP+ + Phosphate <=> N-Acetyl-L-glutamyl 5-phosphate + H+ + NADPH  (cytosol)
   Genes: WP_072659144.1

12. Acetylornithine transaminase, EC 2.6.1.11
   N2-Acetyl-L-ornithine + 2-Oxoglutarate <=> N-Acetyl-L-glutamate 5-semialdehyde + L-Glutamate  (cytosol)
   Genes: WP_083530464.1

13. N-acetylornithine deacetylase
   N-Acetyl-L-glutamate 5-semialdehyde + H2O => Acetate + L-Glutamate 5-semialdehyde  (cytosol)

14. L-glutamate 5-semialdehyde dehydratase (spontaneous)
   L-Glutamate 5-semialdehyde => 1-Pyrroline-5-carboxylate + H+ + H2O  (cytosol)
   Genes: none (spontaneous)

15. Pyrroline-5-carboxylate reductase, EC 1.5.1.2
   1-Pyrroline-5-carboxylate + 2 H+ + NADPH => NADP+ + L-Proline  (cytosol)
   Genes: WP_072658633.1

16. Glutamate 5-kinase, EC 2.7.2.11
   ATP + L-Glutamate => ADP + L-Glutamate 5-phosphate  (cytosol)
   Genes: WP_072659420.1

17. Glutamate-5-semialdehyde dehydrogenase, EC 1.2.1.41
   L-Glutamate 5-phosphate + H+ + NADPH => L-Glutamate 5-semialdehyde + NADP+ + Phosphate  (cytosol)
   Genes: WP_072659419.1

18. Aminopeptidase (pro-gly)
   H2O + L-Prolinylglycine => Glycine + L-Proline  (cytosol)
   Genes: WP_072660076.1 or WP_072660297.1

19. Arginine decarboxylase, EC 4.1.1.19
   L-Arginine + H+ => Agmatine + CO2  (periplasm)
   Genes: WP_072660575.1

20. Carbamoyl-phosphate synthase (glutamine-hydrolysing), EC 6.3.5.5
   2 ATP + L-Glutamine + H2O + Bicarbonate => 2 ADP + Carbamoyl phosphate + L-Glutamate + 2 H+ + Phosphate  (cytosol)
   Genes: WP_072658646.1 or WP_072659172.1 or (WP_072658646.1 and WP_072659172.1)

21. Ornithine carbamoyltransferase, EC 2.1.3.3
   Carbamoyl phosphate + Ornithine <=> L-Citrulline + H+ + Phosphate  (cytosol)
   Genes: WP_072659454.1

22. Argininosuccinate synthase, EC 6.3.4.5
   L-Aspartate + ATP + L-Citrulline => AMP + N(omega)-(L-Arginino)succinate + H+ + Diphosphate  (cytosol)
   Genes: WP_072659453.1

23. Argininosuccinate lyase, EC 4.3.2.1
   N(omega)-(L-Arginino)succinate <=> L-Arginine + Fumarate  (cytosol)
   Genes: WP_072658873.1

24. Arginine decarboxylase, EC 4.1.1.19
   L-Arginine + H+ => Agmatine + CO2  (cytosol)
   Genes: WP_072660575.1

25. Agmatinase, EC 3.5.3.11
   Agmatine + H2O => Putrescine + Urea  (cytosol)
   Genes: WP_072660573.1

Genes: WP_083530381.1, WP_083530464.1, WP_072660239.1, WP_072658591.1, WP_072659407.1, WP_072660573.1, WP_072659144.1, WP_072660076.1, WP_072660297.1, WP_072660575.1, WP_072658873.1, WP_072659453.1, WP_072658646.1, WP_072659172.1, WP_072659419.1, WP_072659420.1, WP_072659159.1, WP_072660350.1, WP_072659454.1, WP_072658633.1, WP_072659291.1

Subsystem: Arginine and proline metabolism